Transport, extracellular in Lysinimicrobium subtropicum NBRC 109396
Subsystem of EMBL GEMs Lysinimicrobium subtropicum NBRC 109396, a genome-scale metabolic model of Lysinimicrobium subtropicum NBRC 109396. It holds 24 reactions and 10 genes.
The model file names no subsystems; reactions are grouped by the subsystem or pathway that their identifiers have in BiGG, VMH, KEGG or MetaCyc, so a group may be only a fragment of its pathway.

- Acetaldehyde [extracellular space] ⇌ Acetaldehyde [cytosol]. Acetaldehyde reversible transport, spontaneous (no gene).
- L-Alanine [extracellular space] + H+ [extracellular space] ⇌ L-Alanine [cytosol] + H+ [cytosol]. L alanine reversible transport via proton symport, encoded by WP_062303574.1.
- D Arabinose [extracellular space] ⇌ D Arabinose [cytosol]. D arabinose reversible transport, no gene assigned.
- L-Aspartate [extracellular space] + 3 H+ [extracellular space] → L-Aspartate [cytosol] + 3 H+ [cytosol]. L-asparate transport via proton symport (3 H), encoded by WP_062307819.1.
- Benzoate [extracellular space] ⇌ Benzoate [cytosol]. Benzoate transport (diffusion), spontaneous (no gene).
- CO2 [extracellular space] ⇌ CO2 [cytosol]. CO2 transporter via diffusion, spontaneous (no gene).
- ATP [cytosol] + H2O [cytosol] + Deoxyribose [extracellular space] → ADP [cytosol] + H+ [cytosol] + Phosphate [cytosol] + Deoxyribose [cytosol]. Deoxyribose transport via ABC system, no gene assigned.
- Fumarate [extracellular space] + 3 H+ [extracellular space] → Fumarate [cytosol] + 3 H+ [cytosol]. Fumarate transport via proton symport (3 H), encoded by WP_062307819.1.
- Glycerol [cytosol] ⇌ Glycerol [extracellular space]. Glycerol transport via channel, encoded by WP_062306330.1.
- Guanine [extracellular space] + H+ [extracellular space] → Guanine [cytosol] + H+ [cytosol]. Guanine reversible transport via proton symport, encoded by WP_062303201.1.
- H2O [extracellular space] ⇌ H2O [cytosol]. H2O transport via diffusion, encoded by WP_082105468.1 (can also be spontaneous).
- Hydrogen sulfide [extracellular space] ⇌ Hydrogen sulfide [cytosol]. H2St, spontaneous (no gene).
- H+ [extracellular space] + Hypoxanthine [extracellular space] → H+ [cytosol] + Hypoxanthine [cytosol]. Hypoxanthine reversible transport via proton symport, encoded by WP_062303201.1.
- H+ [extracellular space] + Potassium [extracellular space] → H+ [cytosol] + Potassium [cytosol]. Potassium reversible transport  via proton symport, encoded by WP_062302949.1 or WP_062307307.1.
- H+ [extracellular space] + Lactose [extracellular space] ⇌ H+ [cytosol] + Lactose [cytosol]. Lactose transport via proton symport, encoded by WP_062304378.1.
- 3 H+ [extracellular space] + L-Malate [extracellular space] → 3 H+ [cytosol] + L-Malate [cytosol]. Malate transport via proton symport (3 H), encoded by WP_062307819.1.
- H+ [extracellular space] + Melibiose [extracellular space] → H+ [cytosol] + Melibiose [cytosol]. Melibiose transport in via symport, no gene assigned.
- Sodium [cytosol] + H+ [extracellular space] → H+ [cytosol] + Sodium [extracellular space]. Sodium proton antiporter  HNA is 11, encoded by WP_062301503.1.
- Ammonium [extracellular space] ⇌ Ammonium [cytosol]. Ammonia reversible transport, encoded by WP_062301184.1 (can also be spontaneous).
- O2 [extracellular space] ⇌ O2 [cytosol]. O2 transport  diffusion, spontaneous (no gene).
- Ornithine [cytosol] + Putrescine [extracellular space] ⇌ Putrescine [cytosol] + Ornithine [extracellular space]. Putrescine/ornithine antiporter, no gene assigned.
- Spermidine [cytosol] + H+ [extracellular space] → H+ [cytosol] + Spermidine [extracellular space]. Spermidine transport out via proton antiport, no gene assigned.
- 3 H+ [extracellular space] + Succinate [extracellular space] → 3 H+ [cytosol] + Succinate [cytosol]. Succintate transport via proton symport (3 H), encoded by WP_062307819.1.
- H+ [extracellular space] + Thiamin [extracellular space] → H+ [cytosol] + Thiamin [cytosol]. Thiamine transport in via proton symport, no gene assigned.